A KEGG organism pathway
Organism: Cimex lectularius (bed bug) (Eukaryotes > Animals > Insects > other Insecta)
Genes are placed on KEGG's reference pathway by orthology. The organism may not use every step.

## Reactions
* 2-Oxo-3-hydroxy-4-phosphobutanoate <=> O-Phospho-4-hydroxy-L-threonine. O-Phospho-4-hydroxy-L-threonine + 2-Oxoglutarate <=> 2-Oxo-3-hydroxy-4-phosphobutanoate + L-Glutamate (R05085, EC 2.6.1.52). Catalysed by phosphoserine aminotransferase: 106664323.
* Pyridoxine phosphate => Pyridoxal phosphate. Pyridoxine phosphate + Oxygen <=> Hydrogen peroxide + Pyridoxal phosphate (R00278, EC 1.4.3.5). Catalysed by pyridoxamine 5'-phosphate oxidase: 106664633, 106672626.
* Pyridoxal => Pyridoxal phosphate. ATP + Pyridoxal <=> ADP + Pyridoxal phosphate (R00174, EC 2.7.1.35). Catalysed by pyridoxine kinase: 106662866.
* Pyridoxal phosphate => Pyridoxal. Pyridoxal phosphate + H2O <=> Pyridoxal + Orthophosphate (R00173, EC 3.1.3.74). Catalysed by pyridoxal phosphate phosphatase PHOSPHO2: 106670835.
* Pyridoxine <=> Pyridoxal. Pyridoxine + Oxygen <=> Pyridoxal + Hydrogen peroxide (R01711, EC 1.4.3.5). Catalysed by pyridoxamine 5'-phosphate oxidase: 106664633, 106672626.
* Pyridoxine => Pyridoxine phosphate. ATP + Pyridoxine <=> ADP + Pyridoxine phosphate (R01909, EC 2.7.1.35). Catalysed by pyridoxine kinase: 106662866.
* Pyridoxine phosphate => Pyridoxine. Pyridoxine + Orthophosphate <=> Pyridoxine phosphate + H2O (R01911, EC 3.1.3.74). Catalysed by pyridoxal phosphate phosphatase PHOSPHO2: 106670835.
* Pyridoxamine phosphate => Pyridoxal phosphate. Pyridoxamine phosphate + H2O + Oxygen <=> Pyridoxal phosphate + Ammonia + Hydrogen peroxide (R00277, EC 1.4.3.5). Catalysed by pyridoxamine 5'-phosphate oxidase: 106664633, 106672626.
* Pyridoxamine <=> Pyridoxal. Pyridoxamine + H2O + Oxygen <=> Pyridoxal + Ammonia + Hydrogen peroxide (R01710, EC 1.4.3.5). Catalysed by pyridoxamine 5'-phosphate oxidase: 106664633, 106672626.
* Pyridoxamine => Pyridoxamine phosphate. ATP + Pyridoxamine <=> ADP + Pyridoxamine phosphate (R02493, EC 2.7.1.35). Catalysed by pyridoxine kinase: 106662866.
* Pyridoxamine phosphate => Pyridoxamine. Pyridoxamine + Orthophosphate <=> Pyridoxamine phosphate + H2O (R02494, EC 3.1.3.74). Catalysed by pyridoxal phosphate phosphatase PHOSPHO2: 106670835.

Name of this pathway: Vitamin B6 metabolism - Cimex lectularius (bed bug)
KEGG pathway clec00750
Class: Metabolism > Metabolism of cofactors and vitamins
